Pathway: Cysteine and methionine metabolism - Pyrococcus sp. ST04
KEGG pathway pys00270
Organism: Pyrococcus sp. ST04 (Prokaryotes > Archaea > Methanobacteriota > Pyrococcus)
Projected from a reference pathway through KEGG orthologs, so not all of it need apply to this organism.
Class: Metabolism > Amino acid metabolism

Cysteine and methionine are sulfur-containing amino acids. Cysteine is synthesized from serine through different pathways in different organism groups. In bacteria and plants, cysteine is converted from serine (via acetylserine) by transfer of hydrogen sulfide. In animals, methionine-derived homocysteine is used as sulfur source and its condensation product with serine (cystathionine) is converted to cysteine. Cysteine is metabolized to pyruvate in multiple routes. Methionine is an essential amino acid, which animals cannot synthesize. In bacteria and plants, methionine is synthesized from aspartate. S-Adenosylmethionine (SAM), synthesized from methionine and ATP, is a methyl group donor in many important transfer reactions including DNA methylation for regulation of gene expression. SAM may also be used to regenerate methionine in the methionine salvage pathway.

## Methionine biosynthesis, aspartate => homoserine => methionine (module M00017, partly present)
1) L-Aspartate => 4-Phospho-L-aspartate. ATP + L-Aspartate <=> ADP + 4-Phospho-L-aspartate (R00480, EC 2.7.2.4). Catalysed by aspartate kinase: Py04_1004, Py04_1005.
2) 4-Phospho-L-aspartate => L-Aspartate 4-semialdehyde. L-Aspartate 4-semialdehyde + Orthophosphate + NADP+ <=> 4-Phospho-L-aspartate + NADPH + H+ (R02291, EC 1.2.1.11). Catalysed by aspartate-semialdehyde dehydrogenase: Py04_1008.
3) L-Aspartate 4-semialdehyde <=> L-Homoserine. L-Homoserine + NAD+ <=> L-Aspartate 4-semialdehyde + NADH + H+ (R01773, EC 1.1.1.3). Catalysed by homoserine dehydrogenase: Py04_0786. Alternatively: L-Homoserine + NADP+ <=> L-Aspartate 4-semialdehyde + NADPH + H+ (R01775, EC 1.1.1.3). Catalysed by homoserine dehydrogenase: Py04_0786.
4) L-Homoserine <=> O-Succinyl-L-homoserine. Reaction R01777. No gene is listed for this step.
5) O-Succinyl-L-homoserine => L-Cystathionine. O-Succinyl-L-homoserine + L-Cysteine <=> L-Cystathionine + Succinate (R03260, EC 2.5.1.48). Catalysed by cystathionine gamma-synthase: Py04_0899.
6) From the product of step 3: L-Homoserine => O-Phospho-L-homoserine. ATP + L-Homoserine <=> ADP + O-Phospho-L-homoserine (R01771, EC 2.7.1.39). Catalysed by homoserine kinase: Py04_1006.
7) O-Phospho-L-homoserine => L-Cystathionine. Reaction R13363. No gene is listed for this step.
8) L-Cystathionine => L-Homocysteine. Reaction R01286. No gene is listed for this step.
9) L-Homocysteine => L-Methionine. 5-Methyltetrahydropteroyltri-L-glutamate + L-Homocysteine <=> Tetrahydropteroyltri-L-glutamate + L-Methionine (R04405, EC 2.1.1.14). Catalysed by 5-methyltetrahydropteroyltriglutamate--homocysteine methyltransferase: Py04_0896, Py04_0897.

## Methionine degradation (module M00035, partly present)
1) L-Methionine => S-Adenosyl-L-methionine. Orthophosphate + Diphosphate + S-Adenosyl-L-methionine <=> ATP + L-Methionine + H2O (R00177, EC 2.5.1.6). Catalysed by S-adenosylmethionine synthetase: Py04_1751.
2) S-Adenosyl-L-methionine => S-Adenosyl-L-homocysteine. S-Adenosyl-L-methionine + DNA cytosine <=> S-Adenosyl-L-homocysteine + 5-Methylcytosine in DNA (R04858, EC 2.1.1.37). Catalysed by DNA (cytosine-5)-methyltransferase 1: Py04_0115.
3) S-Adenosyl-L-homocysteine => L-Homocysteine. S-Adenosyl-L-homocysteine + H2O <=> Adenosine + L-Homocysteine (R00192, EC 3.13.2.1). Catalysed by adenosylhomocysteinase: Py04_0585.
4) L-Serine + L-Homocysteine => L-Cystathionine. Reaction R01290. No gene is listed for this step.

## Further reactions
* S-Adenosyl-L-methionine => S-Adenosylmethioninamine. S-Adenosyl-L-methionine + H+ <=> S-Adenosylmethioninamine + CO2 (R00178, EC 4.1.1.50). Catalysed by S-adenosylmethionine decarboxylase: Py04_0215.
* S-Adenosylmethioninamine => 5'-Methylthioadenosine. S-Adenosylmethioninamine + Putrescine <=> 5'-Methylthioadenosine + Spermidine (R01920, EC 2.5.1.16). Catalysed by spermidine synthase: Py04_0280.
* 5'-Methylthioadenosine => S-Methyl-5-thio-D-ribose 1-phosphate. 5'-Methylthioadenosine + Orthophosphate <=> Adenine + S-Methyl-5-thio-D-ribose 1-phosphate (R01402, EC 2.4.2.28). Catalysed by 5'-methylthioadenosine phosphorylase: Py04_0235.
* S-Methyl-5-thio-D-ribose 1-phosphate <=> S-Methyl-5-thio-D-ribulose 1-phosphate (R04420, EC 5.3.1.23). Catalysed by methylthioribose-1-phosphate isomerase: Py04_1179.
* 5'-Methylthioadenosine => 5'-S-Methyl-5'-thioinosine. 5'-Methylthioadenosine + H2O <=> 5'-S-Methyl-5'-thioinosine + Ammonia (R09660, EC 3.5.4.31). Catalysed by 5-methylthioadenosine/S-adenosylhomocysteine deaminase: Py04_1408.
* S-Inosyl-L-homocysteine => S-Adenosyl-L-homocysteine. S-Adenosyl-L-homocysteine + H2O <=> S-Inosyl-L-homocysteine + Ammonia (R00193, EC 3.5.4.28). Catalysed by 5-methylthioadenosine/S-adenosylhomocysteine deaminase: Py04_1408.
* O-Acetyl-L-homoserine => L-Homocysteine. O-Acetyl-L-homoserine + Thiosulfate + Thioredoxin + H+ <=> L-Homocysteine + Sulfite + Thioredoxin disulfide + Acetate (R02026). Catalysed by cystathionine gamma-synthase: Py04_0899.
* O-Acetyl-L-homoserine => L-Cystathionine. O-Acetyl-L-homoserine + L-Cysteine <=> L-Cystathionine + Acetate (R03217, EC 2.5.1.48). Catalysed by cystathionine gamma-synthase: Py04_0899.
* O-Succinyl-L-homoserine => 2-Oxobutanoate. O-Succinyl-L-homoserine + H2O <=> 2-Oxobutanoate + Succinate + Ammonia (R00999, EC 2.5.1.48). Catalysed by cystathionine gamma-synthase: Py04_0899.
* O-Succinyl-L-homoserine => L-Homocysteine. O-Succinyl-L-homoserine + Hydrogen sulfide <=> L-Homocysteine + Succinate (R01288, EC 2.5.1.48). Catalysed by cystathionine gamma-synthase: Py04_0899.
* 3-Sulfino-L-alanine => 3-Sulfinylpyruvate. 3-Sulfino-L-alanine + 2-Oxoglutarate <=> 3-Sulfinylpyruvate + L-Glutamate (R02619, EC 2.6.1.1). Catalysed by aspartate aminotransferase: Py04_1613, Py04_0704.
* L-Cysteine <=> Mercaptopyruvate. L-Cysteine + 2-Oxoglutarate <=> Mercaptopyruvate + Glutamate (R00896, EC 2.6.1.1). Catalysed by aspartate aminotransferase: Py04_1613, Py04_0704.
* L-Cysteate <=> 3-Sulfopyruvate. L-Cysteate + 2-Oxoglutarate <=> 3-Sulfopyruvate + L-Glutamate (R02433, EC 2.6.1.1). Catalysed by aspartate aminotransferase: Py04_1613, Py04_0704.
* L-Serine => O-Phospho-L-serine. ADP + L-Serine <=> AMP + O-Phospho-L-serine (R12342, EC 2.7.1.226). Catalysed by L-serine kinase (ADP): Py04_0575.
* 3-Phosphonooxypyruvate <=> 3-Phospho-D-glycerate. 3-Phospho-D-glycerate + NAD+ <=> 3-Phosphonooxypyruvate + NADH + H+ (R01513, EC 1.1.1.95). Catalysed by D-3-phosphoglycerate dehydrogenase / 2-oxoglutarate reductase: Py04_1357.
* 1-Aminocyclopropane-1-carboxylate => 2-Oxobutanoate. 1-Aminocyclopropane-1-carboxylate + H2O <=> 2-Oxobutanoate + Ammonia (R00997, EC 3.5.99.7). Catalysed by 1-aminocyclopropane-1-carboxylate deaminase: Py04_0127.
